Organism: Flavobacterium johnsoniae. Proteins placed by automatic annotation (unreviewed entries).

Sub-pathway: alpha-ribazole from 5,6-dimethylbenzimidazole
Step 1 of 2: nicotinate-nucleotide--dimethylbenzimidazole phosphoribosyltransferase (EC 2.4.2.21). Genes: cobT (BKM63_01810, A0A1J7CR28)
  5,6-dimethylbenzimidazole + nicotinate beta-D-ribonucleotide = alpha-ribazole 5'-phosphate + nicotinate + H(+) [RHEA:11196]

Pathway: alpha-ribazole biosynthesis (nucleoside biosynthesis) in Flavobacterium johnsoniae.
